MapMan bin: Lipid metabolism > lipid degradation > fatty acid degradation > core beta-oxidation > multifunctional enzyme (MFP)
Species: Brassica napus
Database: MapMan bin assignment (PLAZA 5.0)
Identifier: 5.7.3.2.2
Parent bin: Lipid metabolism > lipid degradation > fatty acid degradation > core beta-oxidation

Genes assigned to this bin (12):
- C01p10520
- A03p34920
- C05p60490
- A03p58590
- A01p08980
- C07p56580
- C08p11110
- A03p58640
- BNapus_Darmor_BZH_scaffold_117p00140
- A08p19890
- A05p41270
- C03p42500
